Isoprenoid biosynthesis in Croceibacterium atlanticum 26DY36

Genome GCF_001008165.2 (Alphaproteobacteria); 10 of 18 orthologous groups present.

- GpsA, Glycerol-3-phosphate dehydrogenase (COG0240; EC 1.1.1.94): WYH_RS15925 (WP_046904621.1, 331 aa)
- DAK1, Dihydroxyacetone kinase (COG2376; EC 2.7.1.29;EC 2.7.1.121): WYH_RS14755 (WP_046904432.1, 331 aa), WYH_RS14760 (WP_156320158.1, 223 aa)
- LldD, Isopentenyl-diphosphate delta-isomerase (COG1304; EC 5.3.3.2): WYH_RS01315 (WP_046902393.1, 395 aa), WYH_RS02150 (WP_218917151.1, 390 aa)
- Dxr, 1-deoxy-D-xylulose 5-phosphate reductoisomerase (COG0743; EC 1.1.1.267): WYH_RS04100 (WP_046902826.1, 384 aa)
- IspA, Geranylgeranyl pyrophosphate synthase (COG0142; EC 2.5.1.10): WYH_RS01970 (WP_046902490.1, 301 aa), WYH_RS04270 (WP_235979921.1, 311 aa)
- IspD, 2-C-methyl-D-erythritol 4-phosphate cytidylyltransferase (COG1211; EC 2.7.7.60): WYH_RS02745 (WP_046902615.1, 388 aa)
- IspE, 4-diphosphocytidyl-2-C-methyl-D-erythritol 2-phosphate synthase (COG1947; EC 2.7.1.148): WYH_RS03330 (WP_046902710.1, 270 aa)
- IspF, 2-C-methyl-D-erythritol 2,4-cyclodiphosphate synthase (COG0245; EC 4.6.1.12): WYH_RS02745 (WP_046902615.1, 388 aa)
- IspG, 4-hydroxy-3-methylbut-2-enyl diphosphate synthase IspG/GcpE (COG0821; EC 1.17.7.1;EC 1.17.7.3): WYH_RS07960 (WP_046903417.1, 382 aa)
- IspH, 4-Hydroxy-3-methylbut-2-enyl diphosphate reductase IspH (COG0761; EC 1.17.7.4): WYH_RS06850 (WP_046903251.1, 324 aa)
Not found in this genome: GlpA (COG0578), GldA (COG0371), PksG (COG3425), HMG1 (COG1257), ERG12 (COG1577), ERG8 (COG3890), MVD1 (COG3407), Idi (COG1443)
